Vesicle trafficking > post-Golgi trafficking > clathrin coated vesicle (CCV) machinery > AP-5 cargo adaptor complex
Marchantia polymorpha, MapMan bin assignment (PLAZA 5.0)

Identifier: 22.3.1.6
Parent bin: Vesicle trafficking > post-Golgi trafficking > clathrin coated vesicle (CCV) machinery
Child terms with annotated genes: Vesicle trafficking > post-Golgi trafficking > clathrin coated vesicle (CCV) machinery > AP-5 cargo adaptor complex > large subunit zeta (AP5Z) (1); Vesicle trafficking > post-Golgi trafficking > clathrin coated vesicle (CCV) machinery > AP-5 cargo adaptor complex > large subunit beta (AP5B) (1); Vesicle trafficking > post-Golgi trafficking > clathrin coated vesicle (CCV) machinery > AP-5 cargo adaptor complex > medium subunit mu (AP5M) (1)

Vesicle trafficking > post-Golgi trafficking > clathrin coated vesicle (CCV) machinery > AP-5 cargo adaptor complex > large subunit zeta (AP5Z) (1):
Mapoly0021s0009

Vesicle trafficking > post-Golgi trafficking > clathrin coated vesicle (CCV) machinery > AP-5 cargo adaptor complex > large subunit beta (AP5B) (1):
- Mapoly0023s0169

Vesicle trafficking > post-Golgi trafficking > clathrin coated vesicle (CCV) machinery > AP-5 cargo adaptor complex > medium subunit mu (AP5M) (1):
Mapoly0055s0097
